L-proline biosynthesis in Peptacetobacter hiranonis DSM 13275

Class: Amino-acid biosynthesis. Proteins placed by automatic annotation (unreviewed entries).

Sub-pathway: L-proline from L-glutamate 5-semialdehyde
Step 1 of 1: pyrroline-5-carboxylate reductase (EC 1.5.1.2). Genes: proC (CLOHIR_00727, B6FXX6), proC (CLOHIR_01889, B6G183)
  L-proline + NAD(+) = (S)-1-pyrroline-5-carboxylate + NADH + 2 H(+) [RHEA:14105]
  L-proline + NADP(+) = (S)-1-pyrroline-5-carboxylate + NADPH + 2 H(+) [RHEA:14109]
